Cell cycle organisation > cytokinesis > preprophase microtubule organization > TON1-TRM-PP2A (TTP) preprophase band formation complex > scaffolding component PP2A-phosphatase
Allium sativum, MapMan bin assignment (PLAZA 5.0)

Identifier: 13.4.1.2.4
Parent bin: Cell cycle organisation > cytokinesis > preprophase microtubule organization > TON1-TRM-PP2A (TTP) preprophase band formation complex

Genes assigned to this bin (5):
Asa0G05044, Asa4G00778, Asa5G01482, Asa6G04527, Asa8G01738
